A KEGG organism pathway
Organism: Dickeya solani IPO 2222 (Prokaryotes > Bacteria > Enterobacteria > Dickeya)
The steps and any description are KEGG's general ones. This genome's genes are matched to them by orthology.

Reaction sequence 1
1) Choline => Betaine aldehyde. Choline + Acceptor <=> Betaine aldehyde + Reduced acceptor (R01025, EC 1.1.99.1). Catalysed by choline dehydrogenase: A4U42_01130.
2) Betaine aldehyde => Betaine. Betaine aldehyde + NAD+ + H2O <=> Betaine + NADH + 2 H+ (R02565, EC 1.2.1.8). Catalysed by betaine-aldehyde dehydrogenase: A4U42_01135. Alternatively: Betaine aldehyde + NADP+ + H2O <=> Betaine + NADPH + 2 H+ (R02566, EC 1.2.1.8). Catalysed by betaine-aldehyde dehydrogenase: A4U42_01135.

Reaction sequence 2
1) L-Serine + L-Homocysteine => L-Cystathionine. L-Serine + L-Homocysteine <=> L-Cystathionine + H2O (R01290, EC 4.2.1.22). Catalysed by cystathionine beta-synthase: A4U42_20735.
2) L-Cystathionine => L-Cysteine. L-Cystathionine + H2O <=> L-Cysteine + Ammonia + 2-Oxobutanoate (R01001, EC 4.4.1.1). Catalysed by cystathionine gamma-lyase: A4U42_20740.

Reaction sequence 3 (genes listed for only part of it)
1) Tetrahydrofolate <=> 5,10-Methylenetetrahydrofolate. 5,10-Methylenetetrahydrofolate + Glycine + H2O <=> Tetrahydrofolate + L-Serine (R00945, EC 2.1.2.1). Catalysed by glycine hydroxymethyltransferase: A4U42_03235.
2) 5,10-Methylenetetrahydrofolate <=> 5,10-Methenyltetrahydrofolate. 5,10-Methylenetetrahydrofolate + NADP+ <=> 5,10-Methenyltetrahydrofolate + NADPH (R01220, EC 1.5.1.5). Catalysed by methylenetetrahydrofolate dehydrogenase (NADP+) / methenyltetrahydrofolate cyclohydrolase: A4U42_02685.
3) 5,10-Methenyltetrahydrofolate <=> 10-Formyltetrahydrofolate. 5,10-Methenyltetrahydrofolate + H2O <=> 10-Formyltetrahydrofolate + H+ (R01655, EC 3.5.4.9). Catalysed by methylenetetrahydrofolate dehydrogenase (NADP+) / methenyltetrahydrofolate cyclohydrolase: A4U42_02685.
4) 10-Formyltetrahydrofolate <=> Tetrahydrofolate. Reaction R00943. No gene is listed for this step.

Further reactions
* L-Methionine => S-Adenosyl-L-methionine. Orthophosphate + Diphosphate + S-Adenosyl-L-methionine <=> ATP + L-Methionine + H2O (R00177, EC 2.5.1.6). Catalysed by S-adenosylmethionine synthetase: A4U42_06000.
* 5-Methyltetrahydrofolate <=> Tetrahydrofolate. 5-Methyltetrahydrofolate + L-Homocysteine <=> Tetrahydrofolate + L-Methionine (R00946, EC 2.1.1.13). Catalysed by 5-methyltetrahydrofolate--homocysteine methyltransferase: metH (A4U42_06585).
* Tetrahydrofolate <=> 5,10-Methylenetetrahydrofolate. [Protein]-S8-aminomethyldihydrolipoyllysine + Tetrahydrofolate <=> Dihydrolipoylprotein + 5,10-Methylenetetrahydrofolate + Ammonia (R04125, EC 2.1.2.10). Catalysed by glycine cleavage system T protein (aminomethyltransferase): gcvT (A4U42_12475).
* 5,10-Methylenetetrahydrofolate <=> Dihydrofolate. dUMP + 5,10-Methylenetetrahydrofolate <=> Dihydrofolate + dTMP (R02101, EC 2.1.1.45). Catalysed by thymidylate synthase: A4U42_13810.
* Dihydrofolate <=> Tetrahydrofolate. Tetrahydrofolate + NAD+ <=> Dihydrofolate + NADH + H+ (R00936, EC 1.5.1.3). Catalysed by dihydrofolate reductase: folA (A4U42_05740).
* Dihydrofolate <=> Tetrahydrofolate. Tetrahydrofolate + NADP+ <=> Dihydrofolate + NADPH + H+ (R00939, EC 1.5.1.3). Catalysed by dihydrofolate reductase: folA.
* 5,10-Methylenetetrahydrofolate => 5-Methyltetrahydrofolate. 5-Methyltetrahydrofolate + NAD+ <=> 5,10-Methylenetetrahydrofolate + NADH + H+ (R07168, EC 1.5.1.54). Catalysed by methylenetetrahydrofolate reductase (NADH): metF (A4U42_07845).
* 5,10-Methenyltetrahydrofolate => Folinic acid. Folinic acid <=> 5,10-Methenyltetrahydrofolate + H2O (R02300, EC 2.1.2.10). Catalysed by glycine cleavage system T protein (aminomethyltransferase): gcvT.
* Folinic acid => 5,10-Methenyltetrahydrofolate. ATP + Folinic acid + H+ <=> ADP + Orthophosphate + 5,10-Methenyltetrahydrofolate (R02301, EC 6.3.3.2). Catalysed by 5-formyltetrahydrofolate cyclo-ligase: A4U42_11550.
* 5,10-Methenyltetrahydrofolate => Tetrahydrofolate. 5'-Phosphoribosylglycinamide + 5,10-Methenyltetrahydrofolate + H2O <=> 5'-Phosphoribosyl-N-formylglycinamide + Tetrahydrofolate (R04326, EC 2.1.2.2). Catalysed by phosphoribosylglycinamide formyltransferase 1: purN (A4U42_14915).
* 10-Formyltetrahydrofolate => Tetrahydrofolate. 10-Formyltetrahydrofolate + H2O <=> Formate + Tetrahydrofolate (R00944, EC 3.5.1.10). Catalysed by formyltetrahydrofolate deformylase: A4U42_19265.
* 10-Formyltetrahydrofolate <=> Tetrahydrofolate. 10-Formyltetrahydrofolate + 5'-Phosphoribosylglycinamide <=> Tetrahydrofolate + 5'-Phosphoribosyl-N-formylglycinamide (R04325, EC 2.1.2.2). Catalysed by phosphoribosylglycinamide formyltransferase 1: purN.
* 10-Formyltetrahydrofolate <=> Tetrahydrofolate. 10-Formyltetrahydrofolate + 1-(5'-Phosphoribosyl)-5-amino-4-imidazolecarboxamide <=> Tetrahydrofolate + 1-(5'-Phosphoribosyl)-5-formamido-4-imidazolecarboxamide (R04560, EC 2.1.2.3). Catalysed by phosphoribosylaminoimidazolecarboxamide formyltransferase / IMP cyclohydrolase: purH (A4U42_10390).
* Folate => Tetrahydrofolate. Tetrahydrofolate + 2 NAD+ <=> Folate + 2 NADH + 2 H+ (R00937, EC 1.5.1.3). Catalysed by dihydrofolate reductase: folA.
* Folate => Tetrahydrofolate. Tetrahydrofolate + 2 NADP+ <=> Folate + 2 NADPH + 2 H+ (R00940, EC 1.5.1.3). Catalysed by dihydrofolate reductase: folA.
* Folate <=> Dihydrofolate. Dihydrofolate + NAD+ <=> Folate + NADH + H+ (R02235, EC 1.5.1.3). Catalysed by dihydrofolate reductase: folA.
* Folate <=> Dihydrofolate. Dihydrofolate + NADP+ <=> Folate + NADPH + H+ (R02236, EC 1.5.1.3). Catalysed by dihydrofolate reductase: folA.

Other genes on the map
* A4U42_12485: glycine dehydrogenase (aminomethyl-transferring) [K00281; EC 1.4.4.2]
* A4U42_05375: dihydrolipoyl dehydrogenase [K00382; EC 1.8.1.4]
* A4U42_12480: glycine cleavage system protein H [K02437]

This pathway is One carbon pool by folate - Dickeya solani IPO 2222.
KEGG pathway dso00670
Class: Metabolism > Metabolism of cofactors and vitamins

Modules complete in this genome
* Tetrahydrofolate biosynthesis, GTP => THF (M00126)
* Cysteine biosynthesis, homocysteine + serine => cysteine (M00338)
* Betaine biosynthesis, choline => betaine (M00555)
* Glycine cleavage system (M00621)
